Hexose metabolism in Pseudomonas eucalypticola

Class: Carbohydrate metabolism. Proteins placed by automatic annotation (unreviewed entries).

Member: aldose 1-epimerase (EC 5.1.3.3). Genes: HWQ56_16020 (A0A7D5D9F6), HWQ56_17045 (A0A7D5H6Q8)
  alpha-D-glucose = beta-D-glucose [RHEA:10264]
